# Sulfur metabolism - Bradyrhizobium huanghuaihaiense CB3035
KEGG pathway bhua00920
Organism: Bradyrhizobium huanghuaihaiense CB3035
Projected from a reference pathway through KEGG orthologs, so not all of it need apply to this organism.
Only part of this genome's gene assignments is listed here.
Class: Metabolism > Energy metabolism

Reactions:
- Sulfate <=> Adenylyl sulfate. ATP + Sulfate <=> Diphosphate + Adenylyl sulfate (R00529, EC 2.7.7.4). Catalysed by bifunctional enzyme CysN/CysC: cysC (N2603_08410).
- Adenylyl sulfate => 3'-Phosphoadenylyl sulfate. ATP + Adenylyl sulfate <=> ADP + 3'-Phosphoadenylyl sulfate (R00509, EC 2.7.1.25). Catalysed by bifunctional enzyme CysN/CysC: cysC.
- 3-(Methylthio)propanoate => 3-(Methylthio)propanoyl-CoA. ATP + 3-(Methylthio)propanoate + CoA <=> AMP + Diphosphate + 3-(Methylthio)propanoyl-CoA (R10820, EC 6.2.1.44). Catalysed by 3-(methylthio)propionyl---CoA ligase: N2603_22195.
- Thiosulfate => Sulfate. Thiosulfate + 5 H2O + 8 Ferricytochrome c <=> 2 Sulfate + 8 Ferrocytochrome c + 10 H+ (R10151). Catalysed by sulfur-oxidizing protein SoxZ: soxZ (N2603_32500), soxZ (N2603_43850).
